MapMan bin: Phytohormone action > ethylene > biosynthesis > 1-aminocyclopropane-1-carboxylate (ACC) synthase
Species: Trochodendron aralioides
Database: MapMan bin assignment (PLAZA 5.0)
Identifier: 11.5.1.1
Parent bin: Phytohormone action > ethylene > biosynthesis

Genes assigned to this bin (12):
TAR374G0967, TAR374G1422, TAR375G0804, TAR381G0239, TAR381G1684, TAR383G0961, TAR624G0804, TAR625G0822, TAR628G0408, TAR629G0316, TAR629G2754, TAR636G2351
